Organism: Dickeya chrysanthemi Ech1591. Proteins placed by automatic annotation (unreviewed entries).

Member: 6-carboxytetrahydropterin synthase (EC 4.1.2.50). Genes: Dd1591_0823 (C6CLR5)
  7,8-dihydroneopterin 3'-triphosphate + H2O = 6-carboxy-5,6,7,8-tetrahydropterin + triphosphate + acetaldehyde + 2 H(+) [RHEA:27966]
Member: 7-carboxy-7-deazaguanine synthase (EC 4.3.99.3). Genes: queE (Dd1591_0822, C6CLR4)
  6-carboxy-5,6,7,8-tetrahydropterin + H(+) = 7-carboxy-7-carbaguanine + NH4(+) [RHEA:27974]
Member: 7-cyano-7-deazaguanine synthase (EC 6.3.4.20). Genes: queC (Dd1591_3062, C6CQU1)
  7-carboxy-7-carbaguanine + NH4(+) + 2 ATP = 7-cyano-7-carbaguanine + 2 AMP + 2 diphosphate + 2 H(+) [RHEA:27982]

Pathway: 7-cyano-7-deazaguanine biosynthesis (purine metabolism) in Dickeya chrysanthemi Ech1591.
